Organism: Pteropus alecto. Proteins placed by automatic annotation (unreviewed entries).

Sub-pathway: CTP from UDP
Step 2 of 2: CTP synthase (glutamine hydrolyzing) (EC 6.3.4.2). Genes: PAL_GLEAN10004374 (L5L8X5)
  UTP + L-glutamine + ATP + H2O = CTP + L-glutamate + ADP + phosphate + 2 H(+) [RHEA:26426]

Pathway: CTP biosynthesis via de novo pathway (pyrimidine metabolism) in Pteropus alecto.
